One subsystem of Gut microbiome atlas model msp_0204, a genome-scale metabolic model of Clostridia bacterium UC5.1-1D10 / [Clostridium] sp. CAG:505 / Firmicutes bacterium CAG:466 (metagenomic species pangenome msp_0204): 10 reactions.
The model file names no subsystems; reactions are grouped by the subsystem or pathway that their identifiers have in BiGG, VMH, KEGG or MetaCyc, so a group may be only a fragment of its pathway.

1. 1-(5-Phospho-D-ribosyl)-ATP:pyrophosphate phosphoribosyl-transferase, EC 2.4.2.17
   ATP + PRPP -> PPi + Phosphoribosyl-ATP  (cytosol)

2. Phosphoribosyl-ATP pyrophosphohydrolase, EC 3.6.1.31
   H2O + Phosphoribosyl-ATP -> PPi + Phosphoribosyl-AMP  (cytosol)

3. 1-(5-phospho-D-ribosyl)-AMP 1,6-hydrolase, EC 3.5.4.19
   H2O + Phosphoribosyl-AMP <-> phosphoribosylformiminoaicar-phosphate  (cytosol)

4. N-(5'-Phospho-D-ribosylformimino)-5-amino-1-, EC 5.3.1.16
   phosphoribosylformiminoaicar-phosphate <-> phosphoribulosylformimino-AICAR-phosphate  (cytosol)

5. Imidazole-glycerol-3-phosphate synthase, EC 2.4.2.-, 4.1.3.-, 4.3.2.10
   L-Glutamine + phosphoribulosylformimino-AICAR-phosphate -> L-Glutamate + H+ + D-erythro-imidazol-glycerol-phosphate + AICAR  (cytosol)

6. 5-Amino-2-oxopentanoate:2-oxoglutarate aminotransferase, EC 2.6.1.9
   2-Oxoglutarate + L-histidinol-phosphate <-> L-Glutamate + imidazole acetol-phosphate  (cytosol)

7. D-erythro-1-(Imidazol-4-yl)glycerol 3-phosphate hydro-lyase, EC 4.2.1.19
   D-erythro-imidazol-glycerol-phosphate -> H2O + imidazole acetol-phosphate  (cytosol)

8. 4,5-Dihydro-4-oxo-5-imidazolepropanoate hydro-lyase, EC 4.2.1.49
   4-Imidazolone-5-propanoate -> H2O + Urocanate  (cytosol)

9. L-Histidinol-phosphate phosphohydrolase, EC 3.1.3.15
   H2O + L-histidinol-phosphate -> Phosphate + H+ + L-Histidinol  (cytosol)

10. Imidazole acetaldehyde:NAD+ oxidoreductase, EC 1.2.1.3
   H2O + NAD + Imidazole acetaldehyde -> NADH + 2 H+ + 4-Imidazoleacetate  (cytosol)

Subsystem: Histidine metabolism